DNA replication in Caulobacter radicis

Class: Genetic information processing. Proteins placed by automatic annotation (unreviewed entries).

Member: ribonucleoside-diphosphate reductase (EC 1.17.4.1). Genes: DDF65_18880 (A0A2T9J3Q7), DDF65_18800 (A0A2T9J3U0)
  a 2'-deoxyribonucleoside 5'-diphosphate + [thioredoxin]-disulfide + H2O = a ribonucleoside 5'-diphosphate + [thioredoxin]-dithiol [RHEA:23252]
